# Carbohydrate metabolism > galactose metabolism

Organism: Brassica oleracea
Source: MapMan bin assignment (PLAZA 5.0)

Carbohydrate metabolism > galactose metabolism > D-galactokinase (3):
BolC1t05602H, BolC3t16502H, BolC5t34726H

Identifier: 3.7
Parent bin: Carbohydrate metabolism
Child terms with annotated genes: Carbohydrate metabolism > galactose metabolism > D-galactokinase (3)
